Pathway: Endocytosis - Temnothorax nylanderi
KEGG pathway tny04144
Organism: Temnothorax nylanderi (Eukaryotes > Animals > Insects > Hymenoptera)
Projected from a reference pathway through KEGG orthologs, so not all of it need apply to this organism.
Only part of this genome's gene assignments is listed here.
Class: Cellular Processes > Transport and catabolism

Interactions and regulation (reference wiring, genes placed by orthology)
Key: -> activation, -| inhibition, => induced expression, =| repressed expression, --- binding, -+- dissociation, ..> indirect effect, -/- lost interaction, ... state change.
Endob --- Egfr/139774224 [FGFR2]
Lqf --- Egfr/139774224 [FGFR2]
Chmp1 --- Vps2

Genes
Pip5k59b (139768108): 1-phosphatidylinositol-4-phosphate 5-kinase [K00889; EC 2.7.1.68]
Hsc70-4 (139770125): heat shock 70kDa protein 1/6/8 [K03283]
139778723: heat shock 70kDa protein 1/6/8 [K03283]
Egfr (139778204): epidermal growth factor receptor [K04361; EC 2.7.10.1]
Krz (139776398): beta-arrestin [K04439]
Rho1 (139777342): Ras homolog gene family, member A [K04513]
Chc (139768435): clathrin heavy chain [K04646]
Sara (139772092): MAD, mothers against decapentaplegic interacting protein [K04679]
139774224: fibroblast growth factor receptor 2 [K05093; EC 2.7.10.1]
Arpc5 (139773625): actin related protein 2/3 complex, subunit 5 [K05754]
Arpc4 (139775430): actin related protein 2/3 complex, subunit 4 [K05755]
Arpc3a (139775917): actin related protein 2/3 complex, subunit 3 [K05756]
Arpc1 (139769736): actin related protein 2/3 complex, subunit 1A/1B [K05757]
Arpc2 (139770008): actin related protein 2/3 complex, subunit 2 [K05758]
Apkc (139771611): atypical protein kinase C iota type [K06069; EC 2.7.11.13]
Par-6 (139780374): partitioning defective protein 6 [K06093]
Rab5 (139773643): Ras-related protein Rab-5B [K07888]
Rab7 (139785923): Ras-related protein Rab-7A [K07897; EC 3.6.5.2]
Rab8 (139771140): Ras-related protein Rab-8A [K07901]
Rab10 (139778629): Ras-related protein Rab-10 [K07903]
Rab11 (139774613): Ras-related protein Rab-11A [K07904]
Arf79f (139781012): ADP-ribosylation factor 1/2 [K07937]
Arf102f (139768423): ADP-ribosylation factor 4 [K07939]
Arf51f (139767902): ADP-ribosylation factor 6 [K07941]
Gprk2 (139775663): G protein-coupled receptor kinase [K08291; EC 2.7.11.16]
Cpa (139775540): F-actin-capping protein subunit alpha [K10364]
Cpb (139773981): F-actin-capping protein subunit beta [K10365]
Khc (139773895): kinesin family member 5 (plus-end-directed kinesin ATPase) [K10396; EC 5.6.1.3]
Endob (139784565): endophilin-B1 [K11248]
Ap-2alpha (139770585): AP-2 complex subunit alpha [K11824]
Ap-2mu (139768834): AP-2 complex subunit mu-1 [K11826]
Ap-2sigma (139770463): AP-2 complex subunit sigma-1 [K11827]
Hrs (139776047): hepatocyte growth factor-regulated tyrosine kinase substrate [K12182]
Tsg101 (139780273): ESCRT-I complex subunit TSG101 [K12183]
139776687: ESCRT-I complex subunit VPS28 [K12184]
Lsn (139771129): ESCRT-II complex subunit VPS22 [K12188]
Vps25 (139769406): ESCRT-II complex subunit VPS25 [K12189]
Vps2 (139770598): charged multivesicular body protein 2A [K12191]
Chmp1 (139773913): charged multivesicular body protein 1 [K12197]
Vps60 (139771240): charged multivesicular body protein 5 [K12198]
Lqf (139767638): epsin [K12471]
Dab (139773596): disabled homolog 2 [K12475]
Vps45 (139785645): vacuolar protein sorting-associated protein 45 [K12479]
Rbpn-5 (139787436): Rab GTPase-binding effector protein 1 [K12480]
139771643: RUN and FYVE domain-containing protein 1/2 [K12482]
Git (139769432): G protein-coupled receptor kinase interactor 2 [K12487]
Asap (139774631): Arf-GAP with SH3 domain, ANK repeat and PH domain-containing protein [K12488]
Cenb1a (139769755): Arf-GAP with coiled-coil, ANK repeat and PH domain-containing protein [K12489]
Siz (139780898): IQ motif and SEC7 domain-containing protein [K12495]
139777033: caveolin 3 [K12959]
139769572: charged multivesicular body protein 7 [K15053]
139768224: sorting nexin-4 [K17919]
Step (139777190): cytohesin [K18441]
Sec71 (139777701): brefeldin A-inhibited guanine nucleotide-exchange protein [K18442]
Swip (139771031): WASH complex subunit 4 [K18465]
Vps26 (139785512): vacuolar protein sorting-associated protein 26A/B [K18466]
Vps29 (139773353): vacuolar protein sorting-associated protein 29 [K18467]
139775109: vacuolar protein sorting-associated protein 35 [K18468]
Arp3 (139768237): actin-related protein 3 [K18584]
139784285: maspardin [K19367]
Ist1 (139773909): vacuolar protein sorting-associated protein IST1 [K19476]
Smox (139778066): mothers against decapentaplegic homolog 3 [K23605]
139783901: neural Wiskott-Aldrich syndrome protein [K23612]
